Organism: Populus alba x Populus glandulosa

Ligands in cell-cell communication lists:
Pag.A05G000810.1.v3.1: listed by PlantPhoneDB; from orthologs
Pag.B05G000832.1.v3.1: listed by PlantPhoneDB; from orthologs

Receptor: Pag.B05G000832.3.v3.1